One subsystem of Gut microbiome atlas model msp_1233, a genome-scale metabolic model of unclassified RF39 Mollicutes (metagenomic species pangenome msp_1233): 6 reactions.
The model file names no subsystems; reactions are grouped by the subsystem or pathway that their identifiers have in BiGG, VMH, KEGG or MetaCyc, so a group may be only a fragment of its pathway.

1. 2-Oxoglutaramate amidohydrolase, EC 3.5.1.3
   H2O + 2-Oxoglutaramate => NH3 + 2-Oxoglutarate  (cytosol)

2. L-Glutamate:NADP+ oxidoreductase (deaminating), EC 1.4.1.3, 1.4.1.4
   NADPH + NH3 + 2-Oxoglutarate + H+ => H2O + NADP + L-Glutamate  (cytosol)

3. 4-Aminobutanoate:2-oxoglutarate aminotransferase, EC 2.6.1.19
   2-Oxoglutarate + GABA <=> L-Glutamate + 4-Oxobutanoate  (cytosol)

4. Succinate-semialdehyde:NADP+ oxidoreductase, EC 1.2.1.16
   H2O + NADP + 4-Oxobutanoate => NADPH + Succinate + 2 H+  (cytosol)

5. 2-Oxosuccinamate amidohydrolase, EC 3.5.1.3
   H2O + 2-Oxosuccinamate => NH3 + Oxaloacetate  (cytosol)

6. L-Glutamine:D-fructose-6-phosphate aminotransferase (hexose, EC 2.6.1.16
   L-Glutamine + D-fructose-6-phosphate => L-Glutamate + D-Glucosamine phosphate  (cytosol)

Subsystem: Alanine, aspartate and glutamate metabolism